# Phosphatidylinositol signaling system - Moniliophthora perniciosa
KEGG pathway mpr04070
Organism: Moniliophthora perniciosa (Eukaryotes > Fungi > Basidiomycetes > Agaricomycetes)
Genes are placed on KEGG's reference pathway by orthology. The organism may not use every step.
Class: Environmental Information Processing > Signal transduction

Reactions:
  1D-myo-Inositol 3-phosphate => myo-Inositol. 1D-myo-Inositol 3-phosphate + H2O <=> myo-Inositol + Orthophosphate (R01187, EC 3.1.3.25). Catalysed by myo-inositol-1(or 4)-monophosphatase: MPER_09908.
  myo-Inositol + CDP-diacylglycerol => 1-Phosphatidyl-D-myo-inositol. CDP-diacylglycerol + myo-Inositol <=> CMP + 1-Phosphatidyl-D-myo-inositol (R01802, EC 2.7.8.11). Catalysed by CDP-diacylglycerol--inositol 3-phosphatidyltransferase: MPER_11820.
  1-Phosphatidyl-D-myo-inositol => 1,2-Diacyl-sn-glycerol + Inositol 1-phosphate. 1-Phosphatidyl-D-myo-inositol + H2O <=> Inositol 1-phosphate + 1,2-Diacyl-sn-glycerol (R03332, EC 3.1.4.11). Catalysed by phosphatidylinositol phospholipase C, delta: MPER_08907, MPER_02532.
  Inositol 1-phosphate => myo-Inositol. Inositol 1-phosphate + H2O <=> myo-Inositol + Orthophosphate (R01185, EC 3.1.3.25). Catalysed by myo-inositol-1(or 4)-monophosphatase: MPER_09908.
  Phosphatidate => CDP-diacylglycerol. CTP + Phosphatidate <=> Diphosphate + CDP-diacylglycerol (R01799, EC 2.7.7.41). Catalysed by phosphatidate cytidylyltransferase: MPER_08974.
  1-Phosphatidyl-D-myo-inositol => 1-Phosphatidyl-1D-myo-inositol 4-phosphate. ATP + 1-Phosphatidyl-D-myo-inositol <=> ADP + 1-Phosphatidyl-1D-myo-inositol 4-phosphate (R03361, EC 2.7.1.67). Catalysed by phosphatidylinositol 4-kinase B: MPER_12855.
  1-Phosphatidyl-D-myo-inositol 4,5-bisphosphate => D-myo-Inositol 1,4,5-trisphosphate + 1,2-Diacyl-sn-glycerol. 1-Phosphatidyl-D-myo-inositol 4,5-bisphosphate + H2O <=> D-myo-Inositol 1,4,5-trisphosphate + 1,2-Diacyl-sn-glycerol (R03435, EC 3.1.4.11). Catalysed by phosphatidylinositol phospholipase C, delta: MPER_08907, MPER_02532.
  myo-Inositol 4-phosphate => myo-Inositol. myo-Inositol 4-phosphate + H2O <=> myo-Inositol + Orthophosphate (R01186, EC 3.1.3.25). Catalysed by myo-inositol-1(or 4)-monophosphatase: MPER_09908.
  1D-myo-Inositol 1,3,4,5,6-pentakisphosphate => Phytic acid. Phytic acid + ADP <=> 1D-myo-Inositol 1,3,4,5,6-pentakisphosphate + ATP (R05202, EC 2.7.1.158). Catalysed by inositol-pentakisphosphate 2-kinase: MPER_10477.
  1-Phosphatidyl-1D-myo-inositol 4-phosphate => 1,2-Diacyl-sn-glycerol + 1D-myo-Inositol 1,4-bisphosphate. 1-Phosphatidyl-1D-myo-inositol 4-phosphate + H2O <=> 1D-myo-Inositol 1,4-bisphosphate + 1,2-Diacyl-sn-glycerol (R10952, EC 3.1.4.11). Catalysed by phosphatidylinositol phospholipase C, delta: MPER_08907, MPER_02532.
